Complex: Predicted complex LGALS3-SLC15A4
Organism: Homo sapiens
Complex Portal accession: CPX-23217

Components:
- LGALS3 (Galectin-3, UniProt P17931)
- SLC15A4 (Solute carrier family 15 member 4, UniProt Q8N697)

hu.MAP: huMAP3_01308.1
Evidence: machine learning method evidence used in automatic assertion (ECO:0008004)